Organism: Opisthorchis felineus. Proteins placed by automatic annotation (unreviewed entries).

Member: L-serine-phosphatidylethanolamine phosphatidyltransferase (EC 2.7.8.29). Genes: CRM22_002767 (A0A4S2M4G8)
  a 1,2-diacyl-sn-glycero-3-phosphoethanolamine + L-serine = a 1,2-diacyl-sn-glycero-3-phospho-L-serine + ethanolamine [RHEA:27606]
Member: L-serine-phosphatidylethanolamine phosphatidyltransferase (EC 2.7.8.29). Genes: CRM22_001447 (A0A4S2MH42)
  a 1,2-diacyl-sn-glycero-3-phosphoethanolamine + L-serine = a 1,2-diacyl-sn-glycero-3-phospho-L-serine + ethanolamine [RHEA:27606]
  1-hexadecanoyl-2-(4Z,7Z,10Z,13Z,16Z,19Z-docosahexaenoyl)-sn-glycero-3-phosphoethanolamine + L-serine = 1-hexadecanoyl-2-(4Z,7Z,10Z,13Z,16Z,19Z-docosahexaenoyl)-sn-glycero-3-phosphoserine + ethanolamine [RHEA:41488]
  1-octadecanoyl-2-(5Z,8Z,11Z,14Z)-eicosatetraenoyl-sn-glycero-3-phosphoethanolamine + L-serine = 1-octadecanoyl-2-(5Z,8Z,11Z,14Z)-eicosatetraenoyl-sn-glycero-3-phosphoserine + ethanolamine [RHEA:41500]
  1-hexadecanoyl-2-(9Z-octadecenoyl)-sn-glycero-3-phosphoethanolamine + L-serine = 1-hexadecanoyl-2-(9Z-octadecenoyl)-sn-glycero-3-phospho-L-serine + ethanolamine [RHEA:41484]
  1-(1Z-octadecenyl)-2-(4Z,7Z,10Z,13Z,16Z,19Z-docosahexaenoyl)-sn-glycero-3-phosphoethanolamine + L-serine = 1-(1Z-octadecenyl)-2-(4Z,7Z,10Z,13Z,16Z,19Z-docosahexaenoyl)-sn-glycero-3-phospho-L-serine + ethanolamine [RHEA:41496]
  1-octadecanoyl-2-(9Z-octadecenoyl)-sn-glycero-3-phosphoethanolamine + L-serine = 1-octadecanoyl-2-(9Z-octadecenoyl)-sn-glycero-3-phospho-L-serine + ethanolamine [RHEA:40795]
  1-(1Z-octadecenyl)-2-(5Z,8Z,11Z,14Z- eicosatetraenoyl)-sn-glycero-3-phosphoethanolamine + L-serine = 1-(1Z-octadecenyl)-2-(5Z,8Z,11Z,14Z-eicosatetraenoyl)-sn-glycero-3-phospho-L-serine + ethanolamine [RHEA:41604]
  1-(1Z-octadecenyl)-2-(9Z-octadecenoyl)-sn-glycero-3-phosphoethanolamine + L-serine = 1-(1Z-octadecenyl)-2-(9Z-octadecenoyl)-sn-glycero-3-phospho-L-serine + ethanolamine [RHEA:41600]
  1-octadecanoyl-2-(4Z,7Z,10Z,13Z,16Z,19Z-docosahexaenoyl)-sn-glycero-3-phosphoethanolamine + L-serine = 1-octadecanoyl-2-(4Z,7Z,10Z,13Z,16Z,19Z-docosahexaenoyl)-sn-glycero-3-phosphoserine + ethanolamine [RHEA:41492]
Member: L-serine-phosphatidylethanolamine phosphatidyltransferase (EC 2.7.8.29). Genes: CRM22_001447 (A0A4S2MAR8)
  a 1,2-diacyl-sn-glycero-3-phosphoethanolamine + L-serine = a 1,2-diacyl-sn-glycero-3-phospho-L-serine + ethanolamine [RHEA:27606]
  1-octadecanoyl-2-(4Z,7Z,10Z,13Z,16Z,19Z-docosahexaenoyl)-sn-glycero-3-phosphoethanolamine + L-serine = 1-octadecanoyl-2-(4Z,7Z,10Z,13Z,16Z,19Z-docosahexaenoyl)-sn-glycero-3-phosphoserine + ethanolamine [RHEA:41492]
  1-(1Z-octadecenyl)-2-(5Z,8Z,11Z,14Z- eicosatetraenoyl)-sn-glycero-3-phosphoethanolamine + L-serine = 1-(1Z-octadecenyl)-2-(5Z,8Z,11Z,14Z-eicosatetraenoyl)-sn-glycero-3-phospho-L-serine + ethanolamine [RHEA:41604]
  1-octadecanoyl-2-(5Z,8Z,11Z,14Z)-eicosatetraenoyl-sn-glycero-3-phosphoethanolamine + L-serine = 1-octadecanoyl-2-(5Z,8Z,11Z,14Z)-eicosatetraenoyl-sn-glycero-3-phosphoserine + ethanolamine [RHEA:41500]
  1-hexadecanoyl-2-(4Z,7Z,10Z,13Z,16Z,19Z-docosahexaenoyl)-sn-glycero-3-phosphoethanolamine + L-serine = 1-hexadecanoyl-2-(4Z,7Z,10Z,13Z,16Z,19Z-docosahexaenoyl)-sn-glycero-3-phosphoserine + ethanolamine [RHEA:41488]
  1-(1Z-octadecenyl)-2-(9Z-octadecenoyl)-sn-glycero-3-phosphoethanolamine + L-serine = 1-(1Z-octadecenyl)-2-(9Z-octadecenoyl)-sn-glycero-3-phospho-L-serine + ethanolamine [RHEA:41600]
  1-octadecanoyl-2-(9Z-octadecenoyl)-sn-glycero-3-phosphoethanolamine + L-serine = 1-octadecanoyl-2-(9Z-octadecenoyl)-sn-glycero-3-phospho-L-serine + ethanolamine [RHEA:40795]
  1-(1Z-octadecenyl)-2-(4Z,7Z,10Z,13Z,16Z,19Z-docosahexaenoyl)-sn-glycero-3-phosphoethanolamine + L-serine = 1-(1Z-octadecenyl)-2-(4Z,7Z,10Z,13Z,16Z,19Z-docosahexaenoyl)-sn-glycero-3-phospho-L-serine + ethanolamine [RHEA:41496]
  1-hexadecanoyl-2-(9Z-octadecenoyl)-sn-glycero-3-phosphoethanolamine + L-serine = 1-hexadecanoyl-2-(9Z-octadecenoyl)-sn-glycero-3-phospho-L-serine + ethanolamine [RHEA:41484]

Pathway: phosphatidylserine biosynthesis (phospholipid metabolism) in Opisthorchis felineus.
